Glycerol degradation via glycerol kinase pathway in Ascochyta lentis

Class: Polyol metabolism. Proteins placed by automatic annotation (unreviewed entries).

Other members. Genes: EKO04_001267 (A0A8H7JAX9)
